# Multi-process regulation > phosphatidylinositol and inositol phosphate system > degradation > 5-phosphatase activities

Organism: Carica papaya
Source: MapMan bin assignment (PLAZA 5.0)

Multi-process regulation > phosphatidylinositol and inositol phosphate system > degradation > 5-phosphatase activities > type-I inositol-polyphosphate 5-phosphatase (9):
- Cpa.g.sc14.67
- Cpa.g.sc163.27
- Cpa.g.sc2.128
- Cpa.g.sc20.233
- Cpa.g.sc26.105
- Cpa.g.sc33.136
- Cpa.g.sc41.66
- Cpa.g.sc58.74
- Cpa.g.sc6.430

Multi-process regulation > phosphatidylinositol and inositol phosphate system > degradation > 5-phosphatase activities > type-II inositol-polyphosphate 5-phosphatase (2):
- Cpa.g.sc3383.1
- Cpa.g.sc88.22

Identifier: 27.5.2.4
Parent bin: Multi-process regulation > phosphatidylinositol and inositol phosphate system > degradation
Child terms with annotated genes: Multi-process regulation > phosphatidylinositol and inositol phosphate system > degradation > 5-phosphatase activities > type-I inositol-polyphosphate 5-phosphatase (9); Multi-process regulation > phosphatidylinositol and inositol phosphate system > degradation > 5-phosphatase activities > type-II inositol-polyphosphate 5-phosphatase (2)
